Mild drought

Organism: Cannabis sativa subsp. indica
Source: Plant Reactome R-CSK-9928970

Inferred computationally, by protein orthology, from the curated rice pathway; names of forms and residue numbers follow that pathway's proteins.

Part of: Flowering under drought stress
Sub-pathways:
- Drought escape (DE) via ABA-dependent pathway
- Drought escape (DE) via ABA-independent pathway

Members (sub-pathways included) (20): PK02169.1, PK02322.1, PK04489.1, PK07795.1, PK09848.1, PK10393.1, PK12404.1, PK13238.1, PK13355.1, PK15161.1, PK15507.1, PK16758.1, PK18009.1, PK18215.1, PK18288.1, PK20802.1, PK20924.1, PK21351.1, PK23067.1, PK24083.1